Arginine and proline metabolism in Arthroderma benhamiae (strain ATCC MYA-4681 / CBS 112371)
Subsystem of Path2Models BMID000000141028, a genome-scale metabolic model of Arthroderma benhamiae (strain ATCC MYA-4681 / CBS 112371). It holds 42 reactions and 30 genes.
The model assigns no subsystems; reactions are grouped by the KEGG pathway of their KEGG reaction, so a group may be only a fragment of its pathway. Arrows are two-way because the pipeline did not curate directions.

1. 2-(Nomega-L-arginino)succinate arginine-lyase (fumarate-forming) (MNXR782_i), EC 4.3.2.1
   L-argininium(1+) + fumarate(2-) ⇌ (N(omega)-L-arginino)succinate(1-)  (intracellular)
   Genes: ARB_01384

2. L-Citrulline:L-aspartate ligase (AMP-forming) (MNXR783_i), EC 6.3.4.5
   H(+) + diphosphate(3-) + AMP + (N(omega)-L-arginino)succinate(1-) ⇌ L-citrulline zwitterion + ATP + L-aspartate(1-)  (intracellular)
   Genes: ARB_07735

3. Carbamoyl-phosphate:L-ornithine carbamoyltransferase (MNXR3940_i), EC 2.1.3.3
   H(+) + L-citrulline zwitterion + phosphate ⇌ L-ornithinium(1+) + carbamoyl phosphate(2-)  (intracellular)
   Genes: ARB_01597

4. L-Arginine amidinohydrolase (MNXR780_i), EC 3.5.3.1
   H2O + L-argininium(1+) ⇌ L-ornithinium(1+) + urea  (intracellular)
   Genes: ARB_02915

5. N2-Acetyl-L-ornithine amidohydrolase (MNXR437_i), EC 3.5.1.14, 3.5.1.16
   H2O + N(2)-acetyl-L-ornithine zwitterion ⇌ L-ornithinium(1+) + acetate  (intracellular)
   Genes: ARB_01041 or ARB_06747

6. N2-Acetyl-L-ornithine:L-glutamate N-acetyltransferase (MNXR33559_i), EC 2.3.1.35
   L-ornithinium(1+) + N-acetyl-L-glutamate(2-) ⇌ N(2)-acetyl-L-ornithine zwitterion + L-glutamate  (intracellular)
   Genes: ARB_06747 or ARB_01041

7. N2-Acetyl-L-ornithine:2-oxoglutarate aminotransferase (MNXR30610_i), EC 2.6.1.11
   2-oxoglutarate + N(2)-acetyl-L-ornithine zwitterion ⇌ 2-acetamido-5-oxopentanoate + L-glutamate  (intracellular)
   Genes: ARB_04872

8. N-acetyl-L-glutamate-5-semialdehyde:NADP+ 5-oxidoreductase (phosphrylating) (MNXR571_i), EC 1.2.1.38
   H(+) + N-acetyl-L-gamma-glutamyl phosphate(3-) + NADPH ⇌ 2-acetamido-5-oxopentanoate + NADP(+) + phosphate  (intracellular)
   Genes: ARB_07651

9. L-Glutamate:NADP+ oxidoreductase (deaminating) (MNXR33333_i), EC 1.4.1.13, 1.4.1.2, 1.4.1.3, 1.4.1.4
   H2O + NADP(+) + L-glutamate ⇌ H(+) + NH4(+) + 2-oxoglutarate + NADPH  (intracellular)
   Genes: ARB_02702 or ARB_04215 or ARB_05093

10. L-glutamate:NAD+ oxidoreductase (deaminating) (MNXR32818_i), EC 1.4.1.2, 1.4.1.3, 1.4.1.4
   H2O + NAD(+) + L-glutamate ⇌ H(+) + NADH(2-) + NH4(+) + 2-oxoglutarate  (intracellular)
   Genes: ARB_05093 or ARB_02702 or ARB_04215

11. L-Ornithine:2-oxo-acid aminotransferase (MNXR32762_i), EC 2.6.1.13
   L-ornithinium(1+) + 2-oxoglutarate ⇌ L-glutamic 5-semialdehyde zwitterion + L-glutamate  (intracellular)
   Genes: ARB_01415

12. L-Glutamate 5-semialdehyde:NAD+ oxidoreductase (MNXR32297_i), EC 1.5.1.12
   H2O + L-glutamic 5-semialdehyde zwitterion + NAD(+) ⇌ 2 H(+) + NADH(2-) + L-glutamate  (intracellular)
   Genes: ARB_02852

13. L-Glutamate:ammonia ligase (ADP-forming) (MNXR32767_i), EC 6.3.1.2
   H(+) + L-glutamine zwitterion + ADP + phosphate ⇌ NH4(+) + ATP + L-glutamate  (intracellular)
   Genes: ARB_07657 or ARB_07766

14. (S)-1-pyrroline-5-carboxylate:NAD+ oxidoreductase (MNXR32068_i), EC 1.5.1.-, 1.5.1.12
   2 H2O + (S)-1-pyrroline-5-carboxylate + NAD(+) ⇌ H(+) + NADH(2-) + L-glutamate  (intracellular)
   Genes: ARB_02852

15. (S)-1-pyrroline-5-carboxylate:NADP+ oxidoreductase (MNXR32829_i), EC 1.5.1.12
   2 H2O + (S)-1-pyrroline-5-carboxylate + NADP(+) ⇌ H(+) + NADPH + L-glutamate  (intracellular)
   Genes: ARB_02852

16. acetyl-CoA:L-glutamate N-acetyltransferase (MNXR30582_i), EC 2.1.4.1, 2.3.1.1
   H(+) + CoA + N-acetyl-L-glutamate(2-) ⇌ acetyl-CoA(4-) + L-glutamate  (intracellular)
   Genes: ARB_01129 or ARB_06747

17. L-erythro-4-hydroxyglutamate:2-oxoglutarate aminotransferase (MNXR59766_i), EC 2.6.1.1, 2.6.1.23
   2-oxoglutarate + 4-hydroxy-L-glutamate(1-) ⇌ L-glutamate + D-4-hydroxy-2-oxoglutarate  (intracellular)
   Genes: ARB_03740 or ARB_05138

18. D-Aspartate:2-oxoglutarate aminotransferase (MNXR59767_i), EC 2.6.1.21
   4-hydroxy-L-glutamate(1-) + oxaloacetate ⇌ D-4-hydroxy-2-oxoglutarate + D-aspartate(1-)  (intracellular)
   Genes: ARB_03740 or ARB_05138

19. ATP:L-glutamate 5-phosphotransferase (MNXR32778_i), EC 2.7.2.11
   ATP + L-glutamate ⇌ L-gamma-glutamyl phosphate(2-) + ADP  (intracellular)
   Genes: ARB_07684

20. L-glutamate-5-semialdehyde:NADP+ 5-oxidoreductase (phosphorylating) (MNXR2454_i), EC 1.2.1.41
   H(+) + L-gamma-glutamyl phosphate(2-) + NADPH ⇌ L-glutamic 5-semialdehyde zwitterion + NADP(+) + phosphate  (intracellular)
   Genes: ARB_02639

21. L-Proline:NADP+ 5-oxidoreductase (MNXR55820_i), EC 1.5.1.2
   2 H(+) + (S)-1-pyrroline-5-carboxylate + NADPH ⇌ L-proline + NADP(+)  (intracellular)
   Genes: ARB_00588

22. trans-4-Hydroxy-L-proline:NADP+ 5-oxidoreductase (MNXR3012_i), EC 1.5.1.12, 1.5.1.2
   H(+) + H(+) + NADPH + 1-pyrroline-3-hydroxy-5-carboxylate ⇌ NADP(+) + trans-4-hydroxy-L-proline zwitterion  (intracellular)
   Genes: ARB_00588

23. trans-4-Hydroxy-L-proline:NAD+ 5-oxidoreductase (MNXR3011_i), EC 1.5.1.12, 1.5.1.2
   H(+) + H(+) + NADH(2-) + 1-pyrroline-3-hydroxy-5-carboxylate ⇌ NAD(+) + trans-4-hydroxy-L-proline zwitterion  (intracellular)
   Genes: ARB_00588

24. trans-4-Hydroxy-L-proline:(acceptor) oxidoreductase (MNXR59472_i), EC 1.5.-.-, 1.5.1.12, 1.5.99.8
   H(+) + FADH2 + 1-pyrroline-3-hydroxy-5-carboxylate ⇌ trans-4-hydroxy-L-proline zwitterion + FAD  (intracellular)
   Genes: ARB_00588

25. L-Proline:NAD+ 5-oxidoreductase (MNXR4062_i), EC 1.5.1.2, 1.5.99.8
   H(+) + H(+) + NADH(2-) + (S)-1-pyrroline-5-carboxylate ⇌ L-proline + NAD(+)  (intracellular)
   Genes: ARB_00588

26. L-1-Pyrroline-3-hydroxy-5-carboxylate:NAD+ oxidoreductase (MNXR26532_i), EC 1.5.1.-, 1.5.1.12
   2 H2O + NAD(+) + 1-pyrroline-3-hydroxy-5-carboxylate ⇌ H(+) + NADH(2-) + 4-hydroxy-L-glutamate(1-)  (intracellular)
   Genes: ARB_02852

27. L-1-Pyrroline-3-hydroxy-5-carboxylate:NADP+ oxidoreductase (MNXR26535_i), EC 1.5.1.12
   2 H2O + NADP(+) + 1-pyrroline-3-hydroxy-5-carboxylate ⇌ H(+) + 4-hydroxy-L-glutamate(1-) + NADPH  (intracellular)
   Genes: ARB_02852

28. L-erythro-4-Hydroxyglutamate:NAD+ oxidoreductase (MNXR54919_i), EC 1.5.1.12, 1.5.99.8
   H2O + L-4-hydroxyglutamate semialdehyde + NAD(+) ⇌ 2 H(+) + NADH(2-) + 4-hydroxy-L-glutamate(1-)  (intracellular)
   Genes: ARB_02852

29. 4-aminobutanal:NAD+ 1-oxidoreductase (MNXR337_i), EC 1.2.1.-, 1.2.1.19, 1.2.1.3
   H2O + 4-ammoniobutanal + NAD(+) ⇌ 2 H(+) + NADH(2-) + 4-aminobutanoate  (intracellular)
   Genes: ARB_01730

30. 4-Aminobutyraldehyde:NAD+ oxidoreductase (MNXR14923_i), EC 1.2.1.3
   H2O + 4-ammoniobutanal + NADP(+) ⇌ 2 H(+) + 4-aminobutanoate + NADPH  (intracellular)
   Genes: ARB_01730

31. N4-Acetylaminobutanal:NAD+ oxidoreductase (MNXR3689_i), EC 1.2.1.3
   2 H(+) + NADH(2-) + 4-acetamidobutanoate ⇌ 4-acetamidobutanal + H2O + NAD(+)  (intracellular)
   Genes: ARB_01730

32. L-proline:(acceptor) oxidoreductase (MNXR56693_i), EC 1.5.99.8
   H(+) + AH2 + (S)-1-pyrroline-5-carboxylate ⇌ L-proline + an oxidized electron acceptor  (intracellular)
   Genes: ARB_00588

33. L-Glutamine amidohydrolase (MNXR32746_i), EC 1.4.1.13, 1.4.7.1, 3.5.1.2, 3.5.1.38, 4.3.3.6, 6.3.5.4, 6.3.5.5
   H2O + L-glutamine zwitterion ⇌ NH4(+) + L-glutamate  (intracellular)
   Genes: ARB_07657 or ARB_07766

34. Urea amidohydrolase (MNXR5297_i), EC 3.5.1.5
   2 H(+) + urea + H2O ⇌ CO(2) + 2 NH4(+)  (intracellular)
   Genes: ARB_06162

35. S-adenosyl-L-methionine carboxy-lyase [(5-deoxy-5-adenosyl)(3-aminopropyl)methylsulfonium-forming] (MNXR484_i), EC 4.1.1.50
   H(+) + S-adenosyl-L-methionine ⇌ CO(2) + S-adenosylmethioninaminium  (intracellular)
   Genes: ARB_06829

36. S-adenosylmethioninamine:putrescine 3-aminopropyltransferase (MNXR4892_i), EC 2.5.1.16
   H(+) + spermidine(3+) + 5'-S-methyl-5'-thioadenosine ⇌ putrescine + S-adenosylmethioninaminium  (intracellular)
   Genes: ARB_01765

37. S-adenosylmethioninamine:spermidine 3-aminopropyltransferase (MNXR4895_i), EC 2.5.1.16, 2.5.1.22
   H(+) + 5'-S-methyl-5'-thioadenosine + spermine(4+) ⇌ spermidine(3+) + S-adenosylmethioninaminium  (intracellular)
   Genes: ARB_01765

38. Agmatine amidinohydrolase (MNXR558_i), EC 3.5.3.11
   H2O + agmatinium(2+) ⇌ urea + putrescine  (intracellular)
   Genes: ARB_03851

39. L-ornithine carboxy-lyase (putrescine-forming) (MNXR3986_i), EC 4.1.1.17
   H(+) + L-ornithinium(1+) ⇌ putrescine + CO(2)  (intracellular)
   Genes: ARB_05885

40. 4-Guanidinobutanamide amidohydrolase (MNXR55041_i), EC 3.5.1.4
   H2O + 4-guanidiniumylbutanamide(1+) ⇌ 4-guanidinobutanoic acid zwitterion + NH4(+)  (intracellular)
   Genes: ARB_02739 or ARB_03199 or ARB_06380

41. N-acetyl-L-citrulline amidohydrolase (MNXR8886_i), EC 3.5.1.16, 3.5.1.-
   H2O + N-acetyl-L-citrullinate ⇌ L-citrulline zwitterion + acetate  (intracellular)
   Genes: ARB_01041

42. ATP:N-acetyl-L-glutamate 5-phosphotransferase (MNXR382_i), EC 2.7.2.8
   ATP + N-acetyl-L-glutamate(2-) ⇌ N-acetyl-L-gamma-glutamyl phosphate(3-) + ADP  (intracellular)
   Genes: ARB_07651

Genes: ARB_06162, ARB_07735, ARB_01384, ARB_05093, ARB_02702, ARB_04215, ARB_07657, ARB_07766, ARB_02852, ARB_01765, ARB_06829, ARB_01597, ARB_02915, ARB_01129, ARB_06747, ARB_07651, ARB_04872, ARB_01041, ARB_01415, ARB_00588, ARB_03740, ARB_05138, ARB_02739, ARB_03199, ARB_06380, ARB_03851, ARB_05885, ARB_07684, ARB_02639, ARB_01730